Fatty Acid Degradation in Ligaoa zhengdingensis
Subsystem of 2763658.3 (emmamglass/ProbioticsAndWomensHealth), a genome-scale metabolic model of Ligaoa zhengdingensis. It holds 6 reactions and 9 genes.
The model file names no subsystems; reactions are grouped by the subsystem or pathway that their identifiers have in BiGG, VMH, KEGG or MetaCyc, so a group may be only a fragment of its pathway.
The model names genes by KEGG entries, such as bpo:BP951000_0786. These are probably homologs, not this organism's own genes.

- 1-Alcohol + NAD ⇌ RCHO + NADH + H+ in the cytosol. primary_alcohol:NAD+ oxidoreductase (EC 1.1.1.1, 1.1.1.71), encoded by bpo:BP951000_0786 or tai:Taci_1643 or gao:A2G06_10135 or ccel:CCDG5_1611 or tpt:Tpet_0007.
- FAD + Butyryl-CoA ⇌ Crotonyl-CoA + FADH2 in the cytosol. Butanoyl-CoA:oxygen 2-oxidoreductase (EC 1.3.3.6, 1.3.8.1, 1.3.99.-), encoded by psyt:DSAG12_01122 or boz:DBV39_08730.
- H2O + Crotonyl-CoA ⇌ (S)-3-Hydroxybutyryl-CoA in the cytosol. Probable Enoyl-Coa Hydratase/Isomerase (EC 4.2.1.-, 4.2.1.17, 4.2.1.55), encoded by dex:HWD60_13890 or pir:VN12_13235.
- (2E)-Dodecenoyl-CoA + FADH2 → Lauroyl-CoA + FAD in the cytosol. Lauroyl-CoA:(acceptor) 2,3-oxidoreductase (EC 1.3.3.6, 1.3.99.-, 1.3.99.13), encoded by psyt:DSAG12_01122 or boz:DBV39_08730.
- (2E)-Octenoyl-CoA + FADH2 → Octanoyl-CoA + FAD in the cytosol. Octanoyl-CoA:oxygen 2-oxidoreductase (EC 1.3.3.6, 1.3.99.-, 1.3.99.13), encoded by psyt:DSAG12_01122 or boz:DBV39_08730.
- (2E)-Decenoyl-CoA + FADH2 → Decanoyl-CoA + FAD in the cytosol. Decanoyl-CoA:(acceptor) 2,3-oxidoreductase (EC 1.3.3.6, 1.3.99.-, 1.3.99.13), encoded by psyt:DSAG12_01122 or boz:DBV39_08730.